octaprenyl diphosphate biosynthesis

Organism: Anacardium occidentale
Source: CashewCyc enzyme list, placed on PMN pathways by enzyme name (computationally predicted pathway/genome database)

Reaction steps:
1. (2E,6E)-farnesyl diphosphate + 5 3-methylbut-3-en-1-yl diphosphate => all-trans-octaprenyl diphosphate + 5 diphosphate (EC 2.5.1.90; RXN-8992)
   enzyme: all-trans-octaprenyl-diphosphate synthase, encoded by Anaoc.0001s2048

Genes (1): Anaoc.0001s2048

Identifier: PWY-5783
Pathway class: All-trans Polyprenyl Diphosphate Biosynthesis
Linked pathways: all-trans-octaprenyl diphosphate -> demethylmenaquinol-8 biosynthesis I; (2E,6E)-farnesyl diphosphate -> trans, trans-farnesyl diphosphate biosynthesis; all-trans-octaprenyl diphosphate -> demethylmenaquinol-8 biosynthesis I -> ubiquinol-8 biosynthesis (early decarboxylation)
Evidence in the reference record: experimental

Summary (from the reference record of this pathway):
In this pathway multiple units of isopentenyl diphosphate (IPP) undergo a series of polymerizations to form a polyisoprenoid chain.

The sequential addition of isoprenyl units to (2E,6E)-farnesyl diphosphate is performed by polyprenyl diphosphate synthase enzymes such as the Escherichia coli enzyme octaprenyl diphosphate synthase.

Additional isoprenoid units are added to a maximal length that is determined by the specific enzyme. Most organisms generate polyprenyl chains of predominantly one length. Once completed, the polyprenyl chain is incorporated into other molecules, such as quinones. The enzyme that attaches the polyprenyl chain to the quinone precursor molecule does not have a preference towards a particular length. Thus, the length of the polyprenyl chain in the mature quinone molecule is determined by the predominant polyprenyl diphosphate synthase enzyme of the organism.

In most organisms there is one type of a predominant quinone, with a specific polyprenyl chain length. However, most organisms also have minor amounts of quinones with a different polyprenyl chain length. Quinones containing chains of 8 prenyl units are found in all kingdoms of life. They are particularly common among the Archaea (in the form of menaquinone-8) and the Enterobacteriaceae. For a review detailing the distribution of polyprenyl chain length in different bacteria, see [PMID 7022156].

In Escherichia coli K-12 the initial addition of two isoprenyl units to form (2E,6E)-farnesyl diphosphate is catalyzed by geranyl diphosphate synthase / farnesyl diphosphate synthase, encoded by ispA. Additional isoprenoid units are added sequentially to a maximal length of 8 units by octaprenyl diphosphate synthase, encoded by ispB.
